Organism: Paracidovorax avenae ATCC 19860. Proteins placed by automatic annotation (unreviewed entries).

Other members. Genes: lspA (Acav_3321, F0Q9W3)

Pathway: lipoprotein biosynthesis (signal peptide cleavage) (protein modification) in Paracidovorax avenae ATCC 19860.
